One subsystem of Gut microbiome atlas model msp_0018, a genome-scale metabolic model of Eisenbergiella massiliensis (metagenomic species pangenome msp_0018): 3 reactions.
The model file names no subsystems; reactions are grouped by the subsystem or pathway that their identifiers have in BiGG, VMH, KEGG or MetaCyc, so a group may be only a fragment of its pathway.

reaction | equation | compartment | EC | gene rule | PMID
dihydrogeranylgeranyl-diphosphate:NADP+ oxidoreductase | NADPH + H+ + Geranylgeranyl diphosphate => NADP + Dihydrogeranylgeranyl diphosphate | cytosol | 1.3.1.- | - | -
tetrahydrogeranylgeranyl-diphosphate:NADP+ oxidoreductase | NADPH + H+ + Dihydrogeranylgeranyl diphosphate <=> NADP + Tetrahydrogeranylgeranyl diphosphate | cytosol | 1.3.1.- | - | -
phytyl-diphosphate:NADP+ oxidoreductase | NADPH + H+ + Tetrahydrogeranylgeranyl diphosphate <=> NADP + Phytyl diphosphate | cytosol | 1.3.1.- | - | -

Subsystem: phytyl diphosphate biosynthesis